Organism: Oryza alta
Source: MapMan bin assignment (PLAZA 5.0)

Genes assigned to this bin (2):
- GWHGAZTO049364
- GWHGAZTO095986

MapMan bin: Carbohydrate metabolism > starch metabolism > biosynthesis > ISA1-ISA2 isoamylase-type starch debranching complex > component ISA1
Identifier: 3.2.2.6.1
Parent bin: Carbohydrate metabolism > starch metabolism > biosynthesis > ISA1-ISA2 isoamylase-type starch debranching complex
